MapMan bin: Vesicle trafficking > exocytic trafficking > exocytosis regulation > Exocyst-associated SCD complex > component SCD2
Species: Oryza brachyantha
Database: MapMan bin assignment (PLAZA 5.0)
Identifier: 22.5.2.1.2
Parent bin: Vesicle trafficking > exocytic trafficking > exocytosis regulation > Exocyst-associated SCD complex

Genes assigned to this bin (2):
- LOC102717955 (coiled-coil domain-containing protein SCD2)
- OB11G21770
